Organism: [Ruminococcus] lactaris ATCC 29176. Proteins placed by automatic annotation (unreviewed entries).

Sub-pathway: phosphatidylglycerol from CDP-diacylglycerol
Step 1 of 2: CDP-diacylglycerol--glycerol-3-phosphate 1-phosphatidyltransferase (EC 2.7.8.5). Genes: pgsA (RUMLAC_01747, B5CQK0)
  a CDP-1,2-diacyl-sn-glycerol + sn-glycerol 3-phosphate = a 1,2-diacyl-sn-glycero-3-phospho-(1'-sn-glycero-3'-phosphate) + CMP + H(+) [RHEA:12593]

Pathway: phosphatidylglycerol biosynthesis (phospholipid metabolism) in [Ruminococcus] lactaris ATCC 29176.
